One subsystem of EMBL GEMs Roseovarius albus CECT 7450, a genome-scale metabolic model of Roseovarius albus CECT 7450: 4 reactions and 5 genes.
The model file names no subsystems; reactions are grouped by the subsystem or pathway that their identifiers have in BiGG, VMH, KEGG or MetaCyc, so a group may be only a fragment of its pathway.

- L-2-Amino-3-oxobutanoate + CoA => Acetyl-CoA + Glycine in the cytosol. Glycine C acetyltransferase  irreversible (EC 2.3.1.37), encoded by WP_085804711.1.
- L-Homoserine + NAD+ <=> L-Aspartate 4-semialdehyde + H+ + NADH in the cytosol. HSDx (EC 1.1.1.3), encoded by WP_085803911.1.
- L-Allo-threonine => Acetaldehyde + Glycine in the cytosol. L-allo-Threonine Aldolase (EC 4.1.2.5), encoded by WP_085806364.1 or WP_085807028.1.
- L-Threonine => Acetaldehyde + Glycine in the cytosol. Threonine aldolase (EC 4.1.2.5), encoded by WP_085806364.1 or WP_085807028.1 or WP_085807457.1.

Genes: WP_085804711.1, WP_085803911.1, WP_085806364.1, WP_085807028.1, WP_085807457.1

Subsystem: Glycine, serine, alanine, and threonine metabolism